1,6-anhydro-N-acetylmuramate degradation in Microvirga lupini

Class: Amino-sugar metabolism. Proteins placed by automatic annotation (unreviewed entries).

Member: anhydro-N-acetylmuramic acid kinase (EC 2.7.1.170). Genes: anmK (FHR70_000247, A0A7W4VIJ7)
  1,6-anhydro-N-acetyl-beta-muramate + ATP + H2O = N-acetyl-D-muramate 6-phosphate + ADP + H(+) [RHEA:24952]
